# Retinol metabolism - Argiope bruennichi (wasp spider)
KEGG pathway abru00830
Organism: Argiope bruennichi (wasp spider) (Eukaryotes > Animals > other Arthropods > Chelicerates)
Projected from a reference pathway through KEGG orthologs, so not all of it need apply to this organism.
Class: Metabolism > Metabolism of cofactors and vitamins

## Reactions
* beta-Carotene => Retinal. beta-Carotene + Oxygen <=> 2 Retinal (R00032, EC 1.13.11.63). Catalysed by beta-carotene 15,15'-dioxygenase: 129989018.
* Retinal => Retinoate. Retinal + NAD+ + H2O <=> Retinoate + NADH + H+ (R02123, EC 1.2.1.36). Catalysed by retinal dehydrogenase: 129966122, 129981373.
* Retinoate => all-trans-18-Hydroxyretinoic acid. Retinoate + [Reduced NADPH---hemoprotein reductase] + Oxygen <=> all-trans-18-Hydroxyretinoic acid + [Oxidized NADPH---hemoprotein reductase] + H2O (R08390, EC 1.14.14.1). Catalysed by cytochrome P450 family 2 subfamily A: 129964017; cytochrome P450 family 2 subfamily B: 129968506; cytochrome P450 family 3 subfamily A: 129965908, 129981719, 129981722, 129981723, 129971418, 129990245, 129991480, 129971563, 129972418, 129960878, 129962540, 129962543, 129963531, 129964201, 129980815, 129980816, 129980817, 129981114, 129965449, 129981243, 129981249, 129981255.
* Retinoate => all-trans-5,6-Epoxyretinoic acid. Retinoate + NADPH + H+ + Oxygen <=> all-trans-5,6-Epoxyretinoic acid + NADP+ + H2O (R08391, EC 1.14.14.1). Catalysed by cytochrome P450 family 2 subfamily A: 129964017; cytochrome P450 family 2 subfamily B: 129968506; cytochrome P450 family 3 subfamily A: 129965908, 129981719, 129981722, 129981723, 129971418, 129990245, 129991480, 129971563, 129972418, 129960878, 129962540, 129962543, 129963531, 129964201, 129980815, 129980816, 129980817, 129981114, 129965449, 129981243, 129981249, 129981255.
* Retinoate => all-trans-4-Hydroxyretinoic acid. Retinoate + [Reduced NADPH---hemoprotein reductase] + Oxygen <=> all-trans-4-Hydroxyretinoic acid + [Oxidized NADPH---hemoprotein reductase] + H2O (R08392, EC 1.14.14.1). Catalysed by cytochrome P450 family 2 subfamily A: 129964017; cytochrome P450 family 2 subfamily B: 129968506; cytochrome P450 family 3 subfamily A: 129965908, 129981719, 129981722, 129981723, 129971418, 129990245, 129991480, 129971563, 129972418, 129960878, 129962540, 129962543, 129963531, 129964201, 129980815, 129980816, 129980817, 129981114, 129965449, 129981243, 129981249, 129981255.
* 11-cis-Retinol => 11-cis-Retinyl palmitate. Palmitoyl-CoA + 11-cis-Retinol <=> CoA + 11-cis-Retinyl palmitate (R08381, EC 2.3.1.76). Catalysed by diacylglycerol O-acyltransferase 1: mdy (129963308).
* 9-cis-Retinal => 9-cis-Retinoic acid. 9-cis-Retinal + NAD+ + H2O <=> 9-cis-Retinoic acid + NADH + H+ (R08385, EC 1.2.1.36). Catalysed by retinal dehydrogenase: 129966122, 129981373.
* 9-cis-Retinol <=> 9-cis-Retinal. 9-cis-Retinol + NADP+ <=> 9-cis-Retinal + NADPH + H+ (R08383, EC 1.1.1.-). Catalysed by dehydrogenase/reductase SDR family member 4: Dhrs4 (129957609); retinol dehydrogenase 12: 129984098, 129984406, 129984808, 129985138, 129963864, 129981020.
* Retinol <=> Retinal. Retinol + NAD+ <=> Retinal + NADH + H+ (R02124, EC 1.1.1.1, 1.1.1.105). Catalysed by S-(hydroxymethyl)glutathione dehydrogenase / alcohol dehydrogenase: 129971791, 129972558, 129960844, Fdh (129976493); all-trans-retinol dehydrogenase (NAD+): 129981840, 129971347, 129960005, 129972465, 129962090.
* Retinol => Retinyl ester. Acyl-CoA + Retinol <=> CoA + Retinyl ester (R02366, EC 2.3.1.76). Catalysed by diacylglycerol O-acyltransferase 1: mdy.
* Retinol <=> Retinyl palmitate. Palmitoyl-CoA + Retinol <=> CoA + Retinyl palmitate (R02367, EC 2.3.1.76). Catalysed by diacylglycerol O-acyltransferase 1: mdy.
* Retinol <=> Retinal. Retinol + NADP+ <=> Retinal + NADPH + H+ (R08379, EC 1.1.1.300). Catalysed by dehydrogenase/reductase SDR family member 4: Dhrs4; retinol dehydrogenase 12: 129984098, 129984406, 129984808, 129985138, 129963864, 129981020.
